EMBL GEMs Marininema mesophilum DSM 45610: Citric Acid Cycle
Organism: Marininema mesophilum DSM 45610
11 reactions and 17 genes.
The model file names no subsystems; reactions are grouped by the subsystem or pathway that their identifiers have in BiGG, VMH, KEGG or MetaCyc, so a group may be only a fragment of its pathway.

1. Fumarase (FUM), EC 4.2.1.2
   Fumarate + H2O ⇌ L-Malate  (cytosol)
   Genes: WP_091735510.1 or WP_091738827.1

2. Malate dehydrogenase (MDH), EC 1.1.1.37
   L-Malate + NAD+ ⇌ H+ + NADH + Oxaloacetate  (cytosol)
   Genes: WP_091739599.1

3. Citrate synthase (CS), EC 2.3.3.3
   Acetyl-CoA + H2O + Oxaloacetate → Citrate + CoA + H+  (cytosol)
   Genes: WP_091738366.1 or WP_091739606.1

4. Aconitase (ACONT), EC 4.2.1.3
   Citrate ⇌ Isocitrate  (cytosol)
   Genes: WP_091742267.1

5. Aconitase (half-reaction B, Isocitrate hydro-lyase) (ACONTb), EC 4.2.1.3
   Cis-Aconitate + H2O ⇌ Isocitrate  (cytosol)
   Genes: WP_091742267.1

6. Isocitrate dehydrogenase (NADP) (ICDHyr), EC 1.1.1.42
   Isocitrate + NADP+ ⇌ 2-Oxoglutarate + CO2 + NADPH  (cytosol)
   Genes: WP_091739602.1 or WP_091742802.1

7. 2-Oxogluterate dehydrogenase (AKGDH), EC 2.3.1.61
   2-Oxoglutarate + CoA + NAD+ → CO2 + NADH + Succinyl-CoA  (cytosol)
   Genes: WP_091739766.1 and WP_091739771.1 and WP_091740609.1

8. Succinyl-CoA synthetase (ADP-forming) (SUCOAS), EC 6.2.1.5
   ATP + CoA + Succinate ⇌ ADP + Phosphate + Succinyl-CoA  (cytosol)
   Genes: WP_091737121.1 and WP_091737124.1

9. 2 oxoglutarate decarboxylase (OXGDC), EC 4.1.1.71
   2-Oxoglutarate + H+ → CO2 + Succinic semialdehyde  (cytosol)
   Genes: WP_091741398.1

10. Aconitase (half-reaction A, Citrate hydro-lyase) (ACONTa), EC 4.2.1.3
   Citrate ⇌ Cis-Aconitate + H2O  (cytosol)
   Genes: WP_091742267.1

11. Succinate dehydrogenase (SUCD1), EC 1.3.5.1
   FADH2 + Fumarate → FAD + Succinate  (cytosol)
   Genes: WP_091735499.1 and WP_091735501.1 and WP_091735504.1

Genes: WP_091742267.1, WP_091739766.1, WP_091739771.1, WP_091740609.1, WP_091738366.1, WP_091739606.1, WP_091735510.1, WP_091738827.1, WP_091739602.1, WP_091742802.1, WP_091739599.1, WP_091741398.1, WP_091735499.1, WP_091735501.1, WP_091735504.1, WP_091737121.1, WP_091737124.1